One subsystem of EMBL GEMs Salinispora tropica CNB 440, a genome-scale metabolic model of Salinispora tropica CNB 440: 18 reactions and 29 genes.
The model file names no subsystems; reactions are grouped by the subsystem or pathway that their identifiers have in BiGG, VMH, KEGG or MetaCyc, so a group may be only a fragment of its pathway.

- ATP [cytosol] + H2O [cytosol] + Calcium [extracellular space] → ADP [cytosol] + Calcium [cytosol] + H+ [cytosol] + Phosphate [cytosol]. Calcium transport via ABC system (EC 3.6.3.8), no gene assigned.
- Ubiquinone-8 [cytosol] + D-Glucose [periplasm] + H2O [periplasm] → Ubiquinol-8 [cytosol] + D-Gluconate [periplasm] + H+ [periplasm]. Glucose dehydrogenase (ubiquinone-8 as acceptor) (periplasm), encoded by WP_011905126.1.
- L-Lactate + Ubiquinone-8 → Pyruvate + Ubiquinol-8 in the cytosol. L-Lactate dehydrogenase (ubiquinone) (EC 1.1.2.3), encoded by WP_012013705.1.
- H+ + NADH + Ubiquinone-8 → NAD+ + Ubiquinol-8 in the cytosol. NADH dehydrogenase (ubiquinone-8 ), encoded by WP_011904324.1 or WP_011905507.1 or WP_011905850.1 or WP_011906005.1.
- H+ + NADPH + Ubiquinone-8 → NADP+ + Ubiquinol-8 in the cytosol. NADPH Quinone Reductase (Ubiquinone-8), encoded by WP_012013855.1.
- 2 H+ [cytosol] + Nitrate [cytosol] + Ubiquinol-8 [cytosol] → H2O [cytosol] + Nitrite [cytosol] + Ubiquinone-8 [cytosol] + 2 H+ [extracellular space]. Nitrate reductase (Ubiquinol-8), encoded by WP_011904098.1 and WP_011904099.1 and WP_011904100.1 and WP_011904101.1.
- 5 H+ + 3 NADH + Nitrite → 2 H2O + 3 NAD+ + Ammonium in the cytosol. Nitrite Reductase (NADH) (EC 1.7.1.4), encoded by (WP_012015073.1 and WP_012015075.1) or (WP_012014910.1 and WP_012015074.1 and WP_012015075.1).
- H+ + NADPH + Ubiquinone → NADP+ + Ubiquinol in the cytosol. QRr, encoded by WP_012015662.1.
- H+ + NADPH + Oxidized thioredoxin → NADP+ + Reduced thioredoxin in the cytosol. Thioredoxin reductase (NADPH) (EC 1.8.1.9), encoded by WP_011904641.1 or WP_011904782.1 or WP_012013871.1 or WP_012015347.1 or WP_012015771.1.
- 2 H+ [cytosol] + 2 Ferricytochrome c [cytosol] + Ubiquinol [cytosol] → 2 H+ [extracellular space] + 2 Ferrocytochrome c C42H53FeN8O6S2 [cytosol] + Ubiquinone [cytosol]. CYO1a, encoded by WP_012014503.1 and WP_012014504.1 and WP_012014505.1.
- 0.5 O2 + 2 Ferrocytochrome c C42H53FeN8O6S2 → H2O + 2 Ferricytochrome c in the cytosol. CYO1b, encoded by WP_012014511.1 and WP_018251758.1 and WP_026274984.1 and WP_026275272.1.
- 2-Demethylmenaquinol 8 [cytosol] + Dimethyl sulfoxide [extracellular space] → 2-Demethylmenaquinone 8 [cytosol] + Dimethyl sulfide [extracellular space] + H2O [extracellular space]. Dimethyl sulfoxide reductase (Demethylmenaquinol 8), no gene assigned.
- 2-Demethylmenaquinone 8 + H+ + NADH → 2-Demethylmenaquinol 8 + NAD+ in the cytosol. NADH dehydrogenase (demethylmenaquinone-8 & 0 protons), encoded by WP_011905850.1.
- 2-Demethylmenaquinol 8 [cytosol] + H+ [extracellular space] + Trimethylamine N-oxide [extracellular space] → 2-Demethylmenaquinone 8 [cytosol] + H2O [extracellular space] + Trimethylamine [extracellular space]. Trimethylamine N-oxide reductase (demethylmenaquinol 8), no gene assigned.
- L-Lactate + Menaquinone 8 → Menaquinol 8 + Pyruvate in the cytosol. L-Lactate dehydrogenase (menaquinone) (EC 1.1.2.3), encoded by WP_012013705.1.
- 2 H+ [cytosol] + Menaquinol 8 [cytosol] + Nitrate [cytosol] → H2O [cytosol] + Menaquinone 8 [cytosol] + Nitrite [cytosol] + 2 H+ [extracellular space]. Nitrate reductase (Menaquinol-8), encoded by WP_011904098.1 and WP_011904099.1 and WP_011904100.1 and WP_011904101.1.
- H+ + Menaquinone 8 + NADH → Menaquinol 8 + NAD+ in the cytosol. NADH dehydrogenase (menaquinone-8 & 0 protons), encoded by WP_011905850.1 or WP_011905859.1.
- H+ + Menaquinone 8 + NADPH → Menaquinol 8 + NADP+ in the cytosol. NADPH Quinone Reductase (Menaquinone-8), encoded by WP_011905859.1.

Genes: WP_012014503.1, WP_012014504.1, WP_012014505.1, WP_012014511.1, WP_018251758.1, WP_026274984.1, WP_026275272.1, WP_011905126.1, WP_012013705.1, WP_011905850.1, WP_011905859.1, WP_011904324.1, WP_011905507.1, WP_011906005.1, WP_012013855.1, WP_011904098.1, WP_011904099.1, WP_011904100.1, WP_011904101.1, WP_012015073.1, WP_012015075.1, WP_012014910.1, WP_012015074.1, WP_012015662.1, WP_011904641.1, WP_011904782.1, WP_012013871.1, WP_012015347.1, WP_012015771.1

Subsystem: Oxidative Phosphorylation